One subsystem of pAo_draft (panAsp-GEM), a genome-scale metabolic model of Aspergillus oryzae: 3 reactions and 5 genes.

1. OtherAsp_R08390, EC 1.14.14.-, 1.14.14.1
   oxygen + Retinoate + [Reduced NADPH---hemoprotein reductase] → H2O + [Oxidized NADPH---hemoprotein reductase] + all-trans-18-Hydroxyretinoic acid  (cytoplasm)
   Genes: cluster_3529 or cluster_6747 or cluster_7477 or cluster_7828 or cluster_8314
   Note: Added from OtherAsp via addRxnsAndMets()

2. OtherAsp_R08391, EC 1.14.14.-, 1.14.14.1
   hydrogen + NADPH + oxygen + Retinoate → H2O + NADP(+) + all-trans-5,6-Epoxyretinoic acid  (cytoplasm)
   Genes: cluster_6747 or cluster_7477 or cluster_7828 or cluster_8314
   Note: Added from OtherAsp via addRxnsAndMets()

3. OtherAsp_R08392, EC 1.14.14.-, 1.14.14.1
   oxygen + Retinoate + [Reduced NADPH---hemoprotein reductase] → H2O + [Oxidized NADPH---hemoprotein reductase] + all-trans-4-Hydroxyretinoic acid  (cytoplasm)
   Genes: cluster_3529 or cluster_6747 or cluster_7477 or cluster_7828 or cluster_8314
   Note: Added from OtherAsp via addRxnsAndMets()

Subsystem: Retinol metabolism